# Protein modification > lipidation > Cys-linked S-acylation > acyl-protein thioesterase (APT)

Organism: Solanum lycopersicum
Source: MapMan bin assignment (MapMan store resource 539)

Genes assigned to this bin (4):
LOC101243765, LOC101261789, LOC101264846, LOC101266950

Identifier: 18.3.3.7
Parent bin: Protein modification > lipidation > Cys-linked S-acylation
